MapMan bin: RNA biosynthesis (part 1 of 2)
Species: Erigeron canadensis
Database: MapMan bin assignment (PLAZA 5.0)
Identifier: 15
Child terms with annotated genes: RNA biosynthesis > DNA-dependent RNA polymerase (Pol) complexes (38); RNA biosynthesis > RNA polymerase I-dependent transcription (10); RNA biosynthesis > RNA polymerase II-dependent transcription (190); RNA biosynthesis > RNA polymerase III-dependent transcription (25); RNA biosynthesis > transcriptional regulation (1919); RNA biosynthesis > organelle machinery (67)

RNA biosynthesis > DNA-dependent RNA polymerase (Pol) complexes (38):
- ECA232G2506
- ECA247G0560
- ECA248G2580
- ECA247G2777
- ECA248G2693
- ECA232G0687
- ECA236G0597
- ECA248G2472
- ECA236G1103
- ECA220G0003
- ECA233G0514
- ECA246G3981
- ECA248G0832
- ECA247G3915
- ECA238G1562
- ECA234G3519
- ECA236G4343
- ECA234G2918
- ECA234G0562
- ECA240G2736
- ECA234G4696
- ECA240G4340
- ECA247G1984
- ECA236G3242
- ECA247G1891
- ECA233G5495
- ECA236G1694
- ECA238G1091
- ECA246G3323
- ECA247G1139
- ECA248G0907
- ECA234G4622
- ECA248G0794
- ECA149G0002
- ECA233G4378
- ECA238G1344
- ECA233G2080
- ECA240G3546

RNA biosynthesis > RNA polymerase I-dependent transcription (10):
ECA248G0899, ECA234G3259, ECA233G3624, ECA234G4408, ECA238G4295, ECA233G1070, ECA236G3716, ECA232G4265, ECA234G0637, ECA236G2218

RNA biosynthesis > RNA polymerase II-dependent transcription (190):
ECA247G2536, ECA246G2336, ECA233G2875, ECA234G2476, ECA246G3768, ECA246G4654, ECA246G2681, ECA237G0002, ECA232G4759, ECA232G0035, ECA233G0803, ECA232G2623, ECA232G3051, ECA236G0931, ECA238G0923, ECA247G3802, ECA238G3108, ECA247G2181, ECA232G3123, ECA238G1057, ECA233G3368, ECA246G2898, ECA246G2307, ECA236G2991, ECA247G2772,
ECA232G3480, ECA233G2578, ECA240G3991, ECA246G1863, ECA238G1237, ECA233G2213, ECA247G4078, ECA234G4726, ECA234G4415, ECA234G1551, ECA240G3507, ECA240G4004, ECA246G1645, ECA233G4790, ECA233G0150, ECA233G5645, ECA246G2084, ECA233G4649, ECA247G3975, ECA234G4506, ECA248G1887, ECA233G3518, ECA247G0024, ECA247G0839, ECA240G3859,
ECA232G1626, ECA248G1573, ECA236G0222, ECA233G4869, ECA240G2103, ECA234G3188, ECA232G0020, ECA233G4627, ECA233G5713, ECA240G4010, ECA233G2849, ECA247G0029, ECA246G1499, ECA247G1003, ECA232G4701, ECA233G4119, ECA234G2309, ECA233G3046, ECA248G3305, ECA240G3403, ECA248G3582, ECA233G1091, ECA240G3474, ECA240G3163, ECA240G0752,
ECA233G4415, ECA248G0362, ECA238G4748, ECA233G0802, ECA233G1072, ECA232G0979, ECA247G3107, ECA240G3782, ECA238G4413, ECA238G1968, ECA248G3960, ECA240G4781, ECA232G3278, ECA247G0271, ECA233G5272, ECA246G1034, ECA240G4751, ECA246G5151, ECA247G2654, ECA236G4121, ECA246G3455, ECA247G3704, ECA236G0261, ECA240G0220, ECA233G4298,
ECA238G3222, ECA247G0058, ECA246G0121, ECA236G4010, ECA247G0063, ECA240G3092, ECA246G3492, ECA246G3355, ECA248G3763, ECA233G4675, ECA234G2847, ECA240G2739, ECA246G2088, ECA234G1107, ECA232G2980, ECA233G4577, ECA236G0114, ECA233G5402, ECA238G0471, ECA246G3174, ECA233G6218, ECA233G5196, ECA232G1089, ECA247G2196, ECA246G1507,
ECA246G2967, ECA246G3786, ECA234G0839, ECA233G3320, ECA238G2697, ECA233G5672, ECA236G3885, ECA236G0849, ECA233G1945, ECA247G2574, ECA247G2066, ECA238G2574, ECA247G2466, ECA234G1645, ECA233G1948, ECA236G4430, ECA232G0267, ECA247G2207, ECA248G0012, ECA246G2874, ECA246G5101, ECA232G5029, ECA234G2517, ECA234G2003, ECA246G2310,
ECA232G2614, ECA248G1703, ECA240G2400, ECA246G3328, ECA238G3174, ECA248G2279, ECA240G1097, ECA234G2782, ECA238G0224, ECA232G2519, ECA236G0249, ECA236G0724, ECA247G3467, ECA247G3362, ECA233G6215, ECA240G2936, ECA248G1932, ECA234G1749, ECA240G1881, ECA233G4188, ECA236G1579, ECA236G1960, ECA238G4783, ECA238G0759, ECA240G0294,
ECA248G1298, ECA247G2560, ECA236G0643, ECA248G0561, ECA236G2163, ECA233G1438, ECA246G0276, ECA246G0702, ECA240G2062, ECA246G0499, ECA234G1824, ECA246G1742, ECA232G3607, ECA232G2101, ECA232G4761

RNA biosynthesis > RNA polymerase III-dependent transcription (25):
ECA246G1447, ECA232G2309, ECA240G1881, ECA232G2749, ECA246G4500, ECA240G1433, ECA247G3059, ECA233G6099, ECA238G0042, ECA240G1812, ECA234G4722, ECA238G0930, ECA236G4430, ECA233G0802, ECA238G3830, ECA234G4206, ECA233G1887, ECA240G3446, ECA240G1229, ECA240G4395, ECA233G6105, ECA233G1438, ECA233G5306, ECA232G4057, ECA233G0868

RNA biosynthesis > transcriptional regulation (1919):
ECA233G3841, ECA238G0816, ECA232G1833, ECA236G4292, ECA232G0899, ECA247G1903, ECA232G3174, ECA236G4235, ECA232G5012, ECA234G3737, ECA234G0361, ECA234G1644, ECA236G2552, ECA233G5888, ECA240G0952, ECA247G3727, ECA232G3366, ECA238G2529, ECA247G0515, ECA233G6068, ECA233G3241, ECA233G5686, ECA240G0782, ECA234G1852, ECA233G1450,
ECA233G1916, ECA236G0223, ECA233G0664, ECA234G2461, ECA240G3449, ECA232G2893, ECA234G0130, ECA234G2896, ECA232G2650, ECA233G4965, ECA232G0892, ECA240G4089, ECA234G2810, ECA240G1810, ECA247G1898, ECA246G2311, ECA234G1750, ECA246G3117, ECA232G0827, ECA240G0874, ECA233G2651, ECA240G4574, ECA246G3307, ECA240G3434, ECA233G2605,
ECA233G3537, ECA247G0309, ECA240G0445, ECA248G0940, ECA248G0321, ECA232G2860, ECA247G0782, ECA234G1669, ECA236G1117, ECA233G1126, ECA246G2168, ECA232G3360, ECA238G0800, ECA248G1478, ECA233G4655, ECA234G3121, ECA247G1731, ECA234G1158, ECA247G2356, ECA246G3316, ECA233G0724, ECA246G2779, ECA248G0744, ECA240G0528, ECA246G3196,
ECA246G0964, ECA246G4364, ECA232G4853, ECA232G1950, ECA234G2604, ECA234G0339, ECA238G4392, ECA247G0255, ECA248G3557, ECA246G4536, ECA247G3825, ECA234G3604, ECA240G1284, ECA233G2666, ECA238G4224, ECA246G4848, ECA233G2749, ECA232G3448, ECA247G2357, ECA236G4225, ECA232G1060, ECA246G5337, ECA234G4732, ECA238G1879, ECA247G0460,
ECA240G1542, ECA247G3388, ECA236G0503, ECA246G1568, ECA240G0328, ECA233G1882, ECA232G3195, ECA232G4557, ECA247G3181, ECA246G1443, ECA248G2518, ECA246G4000, ECA248G2495, ECA232G4376, ECA240G1749, ECA248G2308, ECA246G0786, ECA232G2119, ECA233G5436, ECA246G2950, ECA238G4185, ECA246G2387, ECA236G4736, ECA234G2406, ECA234G0982,
ECA246G3889, ECA236G4053, ECA232G0648, ECA248G2954, ECA232G2031, ECA232G0209, ECA233G3943, ECA236G1424, ECA232G1983, ECA233G0601, ECA247G2518, ECA238G2548, ECA233G3253, ECA247G1422, ECA247G2083, ECA233G1714, ECA234G0673, ECA234G2962, ECA232G3940, ECA248G2787, ECA233G1744, ECA240G1403, ECA232G1691, ECA233G3572, ECA234G0755,
ECA238G1220, ECA246G0716, ECA236G3647, ECA232G1617, ECA236G1292, ECA233G0408, ECA234G3978, ECA248G2147, ECA236G0555, ECA247G2188, ECA247G2487, ECA248G0919, ECA232G2231, ECA236G0967, ECA246G5124, ECA236G3102, ECA238G0231, ECA234G2909, ECA236G0660, ECA233G2158, ECA233G2448, ECA238G1103, ECA238G0564, ECA236G1034, ECA238G0707,
ECA246G1727, ECA238G4466, ECA248G0437, ECA234G0383, ECA232G4020, ECA247G2598, ECA233G1410, ECA246G4169, ECA246G5148, ECA233G3207, ECA240G4698, ECA232G1403, ECA246G3005, ECA233G5410, ECA246G1678, ECA233G4750, ECA247G1998, ECA234G3662, ECA232G1979, ECA232G2057, ECA234G2347, ECA232G1309, ECA246G0001, ECA234G1386, ECA233G5318,
ECA247G0476, ECA236G0269, ECA246G1331, ECA240G2391, ECA232G2066, ECA247G1726, ECA240G4113, ECA246G4033, ECA238G3025, ECA232G2435, ECA247G1827, ECA238G1813, ECA234G0594, ECA248G2293, ECA246G2212, ECA246G4315, ECA232G4874, ECA234G1152, ECA234G1534, ECA246G3237, ECA247G4084, ECA234G0407, ECA232G2242, ECA233G0016, ECA232G2557,
ECA236G0826, ECA236G1352, ECA238G2517, ECA247G1068, ECA240G1554, ECA240G1274, ECA236G2316, ECA248G1095, ECA236G2525, ECA234G0946, ECA238G0182, ECA233G0278, ECA246G4917, ECA234G2366, ECA233G0033, ECA238G2458, ECA233G2800, ECA246G1786, ECA247G1217, ECA248G0390, ECA247G3498, ECA234G1733, ECA232G4901, ECA238G0608, ECA233G0983,
ECA247G3404, ECA236G1498, ECA236G2161, ECA233G1780, ECA233G1000, ECA233G2243, ECA234G3645, ECA232G3692, ECA234G1296, ECA232G1340, ECA238G2362, ECA246G0123, ECA234G4851, ECA233G5509, ECA238G1262, ECA236G0387, ECA233G5879, ECA234G4450, ECA232G4131, ECA240G0699, ECA234G3303, ECA236G1381, ECA236G1326, ECA246G0030, ECA232G2736,
ECA234G3161, ECA236G4624, ECA232G2798, ECA247G2926, ECA240G1525, ECA232G1474, ECA247G0457, ECA233G5522, ECA238G1817, ECA233G0506, ECA248G3624, ECA236G4396, ECA238G0939, ECA234G2926, ECA248G2647, ECA247G2579, ECA246G5335, ECA240G3801, ECA233G3230, ECA236G4097, ECA232G4720, ECA233G6219, ECA238G0322, ECA236G2698, ECA246G0490,
ECA232G2587, ECA236G3544, ECA240G1778, ECA232G2700, ECA236G3194, ECA246G0080, ECA247G1397, ECA238G3765, ECA247G0080, ECA246G3536, ECA233G4802, ECA234G0467, ECA246G1154, ECA233G5547, ECA247G1981, ECA233G0116, ECA248G1614, ECA240G0588, ECA236G2955, ECA240G4350, ECA236G3623, ECA233G5849, ECA246G3847, ECA234G0805, ECA248G1029,
ECA240G2015, ECA232G1008, ECA238G1093, ECA234G2979, ECA233G3064, ECA236G2175, ECA240G4048, ECA247G3949, ECA246G2653, ECA236G0434, ECA246G4032, ECA234G3262, ECA238G0136, ECA240G1997, ECA234G1516, ECA247G2166, ECA238G4651, ECA233G4381, ECA234G0101, ECA236G4481, ECA248G3247, ECA246G0890, ECA236G3483, ECA248G1907, ECA246G4746,
ECA233G4976, ECA234G1787, ECA233G4315, ECA248G2003, ECA246G1822, ECA234G2245, ECA236G2596, ECA232G0242, ECA246G1557, ECA236G4038, ECA247G1679, ECA238G1853, ECA236G0491, ECA236G2162, ECA232G2539, ECA247G2825, ECA240G4333, ECA232G4297, ECA238G0532, ECA232G0311, ECA238G0001, ECA233G1391, ECA232G3260, ECA234G4160, ECA240G0900,
ECA247G0532, ECA248G0085, ECA233G4062, ECA233G5473, ECA246G4698, ECA232G0196, ECA232G2009, ECA238G0593, ECA246G2024, ECA238G4270, ECA238G0833, ECA233G0058, ECA248G3925, ECA246G4012, ECA232G1787, ECA236G3538, ECA233G2724, ECA248G0226, ECA234G0567, ECA232G3715, ECA236G3455, ECA236G1351, ECA234G3615, ECA233G3793, ECA233G2929,
ECA234G2807, ECA246G2427, ECA233G0036, ECA238G2306, ECA232G1860, ECA246G2346, ECA246G0333, ECA232G0136, ECA234G3271, ECA234G0331, ECA248G3876, ECA247G2534, ECA233G1236, ECA232G0212, ECA248G3482, ECA246G0572, ECA234G1285, ECA240G2469, ECA240G3854, ECA246G2980, ECA236G2663, ECA236G1853, ECA233G5574, ECA234G1511, ECA238G0522,
ECA236G4341, ECA234G2422, ECA234G3827, ECA248G2779, ECA233G5536, ECA246G4459, ECA236G4895, ECA232G3156, ECA238G2163, ECA246G4093, ECA236G2500, ECA236G1758, ECA246G1843, ECA238G3609, ECA233G0140, ECA234G2121, ECA246G1856, ECA240G1681, ECA248G3786, ECA238G2023, ECA236G0678, ECA232G4233, ECA236G2434, ECA248G0671, ECA103G0001,
ECA236G0889, ECA236G2769, ECA246G1023, ECA238G0683, ECA236G4270, ECA236G3114, ECA248G3714, ECA238G0794, ECA247G0388, ECA236G0358, ECA247G0522, ECA240G2712, ECA233G1801, ECA232G2618, ECA247G3068, ECA240G4011, ECA234G4039, ECA247G1500, ECA236G1544, ECA233G0539, ECA246G3079, ECA247G4124, ECA236G2721, ECA232G4460, ECA248G3907,
ECA232G4601, ECA246G4735, ECA232G4054, ECA232G0916, ECA246G1949, ECA234G0296, ECA248G1841, ECA232G2870, ECA233G4855, ECA234G1550, ECA233G4603, ECA240G0967, ECA246G0852, ECA246G4050, ECA234G4233, ECA246G4343, ECA240G0082, ECA240G4062, ECA233G4490, ECA248G1768, ECA247G2285, ECA232G1263, ECA234G0186, ECA236G2976, ECA246G3213,
ECA238G2976, ECA247G0185, ECA234G1102, ECA234G2764, ECA246G3252, ECA246G2771, ECA247G2879, ECA240G2318, ECA240G4116, ECA233G1735, ECA232G3514, ECA233G2717, ECA240G2282, ECA234G2817, ECA238G3660, ECA233G6020, ECA238G0332, ECA233G2385, ECA246G1832, ECA240G1054, ECA232G0320, ECA236G3060, ECA246G4893, ECA236G0908, ECA236G3378,
ECA232G3970, ECA232G2397, ECA238G0983, ECA232G1208, ECA234G4127, ECA240G3822, ECA236G5022, ECA246G0695, ECA232G4984, ECA234G2228, ECA238G3393, ECA234G4315, ECA240G1455, ECA234G0409, ECA247G2119, ECA238G2639, ECA236G0911, ECA236G0644, ECA247G2138, ECA248G2637, ECA236G4405, ECA238G0722, ECA248G3124, ECA246G0906, ECA248G0984,
ECA232G3731, ECA248G1259, ECA236G1026, ECA232G3470, ECA238G2604, ECA247G1806, ECA240G0222, ECA240G3972, ECA232G4686, ECA246G1394, ECA238G3937, ECA246G0977, ECA236G1573, ECA232G5027, ECA232G3826, ECA194G0011, ECA248G2249, ECA232G0570, ECA236G2243, ECA232G0333, ECA238G0448, ECA233G2743, ECA246G4448, ECA240G1352, ECA234G3568,
ECA234G2816, ECA246G2775, ECA233G3932, ECA233G2400, ECA234G1978, ECA233G4975, ECA238G0645, ECA246G0285, ECA234G2037, ECA247G3873, ECA236G3042, ECA232G2546, ECA233G1335, ECA240G4687, ECA247G3839, ECA233G3895, ECA232G1501, ECA238G4542, ECA240G0204, ECA238G2870, ECA248G3352, ECA240G2831, ECA236G4840, ECA234G1941, ECA248G0625,
ECA232G0976, ECA246G3975, ECA247G2262, ECA234G0419, ECA247G3319, ECA248G1375, ECA232G3000, ECA232G4410, ECA236G1670, ECA234G2438, ECA240G2362, ECA236G1665, ECA246G3759, ECA246G4907, ECA233G2961, ECA234G4485, ECA234G1201, ECA233G5809, ECA236G3555, ECA246G4397, ECA233G1946, ECA248G0705, ECA248G3483, ECA248G0624, ECA240G4527,
ECA248G2946, ECA232G3102, ECA233G4171, ECA233G5031, ECA246G3123, ECA233G2623, ECA233G0823, ECA233G3231, ECA247G2588, ECA246G3116, ECA234G1881, ECA238G2463, ECA232G2612, ECA234G1748, ECA247G2707, ECA246G1050, ECA247G1319, ECA238G3668, ECA232G3395, ECA238G4143, ECA238G1116, ECA246G4246, ECA246G2234, ECA233G2616, ECA234G2907,
ECA240G2255, ECA238G3703, ECA247G3473, ECA240G2130, ECA240G3944, ECA248G0791, ECA247G0158, ECA240G1427, ECA240G3968, ECA246G1347, ECA233G3927, ECA240G3525, ECA248G3891, ECA236G2740, ECA233G3021, ECA232G0280, ECA246G4921, ECA246G3598, ECA238G0238, ECA247G1683, ECA232G1461, ECA234G1697, ECA233G0051, ECA232G2848, ECA234G1228,
ECA234G3548, ECA233G3444, ECA248G3349, ECA247G2949, ECA248G0855, ECA233G0009, ECA236G0400, ECA246G2430, ECA246G0790, ECA248G0854, ECA247G3130, ECA233G3993, ECA233G1875, ECA248G0627, ECA240G2379, ECA246G3783, ECA234G4595, ECA234G2158, ECA240G1347, ECA248G2485, ECA248G0153, ECA232G1222, ECA246G1218, ECA248G3267, ECA238G2921,
ECA236G3382, ECA234G4102, ECA246G1397, ECA246G4537, ECA292G0001, ECA240G3701, ECA233G2370, ECA246G0172, ECA234G0554, ECA247G4074, ECA248G1176, ECA247G3994, ECA246G5001, ECA240G3340, ECA232G4646, ECA246G2646, ECA246G3236, ECA234G4487, ECA232G0545, ECA246G1933, ECA232G4675, ECA232G4370, ECA246G4305, ECA247G1672, ECA234G2985,
ECA248G0094, ECA247G2645, ECA232G2455, ECA246G4954, ECA238G0358, ECA240G1147, ECA232G2385, ECA232G3725, ECA233G6009, ECA233G4734, ECA234G1730, ECA233G1717, ECA234G1223, ECA240G0444, ECA246G3986, ECA240G1410, ECA234G4258, ECA238G2453, ECA240G1566, ECA246G1905, ECA248G2697, ECA247G0247, ECA233G2052, ECA236G0883, ECA246G3979,
ECA232G3238, ECA236G0439, ECA236G1345, ECA232G1225, ECA246G0837, ECA246G5049, ECA248G3848, ECA246G0388, ECA232G1035, ECA232G0533, ECA236G3078, ECA247G1689, ECA246G1709, ECA234G0934, ECA238G2079, ECA232G2973, ECA246G4777, ECA240G1275, ECA232G2268, ECA232G1792, ECA232G4799, ECA240G1096, ECA248G1624, ECA248G1846, ECA238G4021,
ECA248G3957, ECA248G2834, ECA240G4746, ECA247G1198, ECA246G3773, ECA246G4990, ECA234G2947, ECA233G3956, ECA240G4055, ECA248G1742, ECA246G5102, ECA236G1177, ECA246G1144, ECA234G4721, ECA232G2162, ECA246G2744, ECA240G0472, ECA246G0017, ECA247G0663, ECA246G3418, ECA246G2644, ECA248G2023, ECA232G1654, ECA247G3564, ECA233G2561,
ECA248G0607, ECA234G2878, ECA248G3698, ECA233G0375, ECA236G2093, ECA247G3391, ECA232G3873, ECA236G1496, ECA246G3391, ECA246G5235, ECA246G3010, ECA240G0725, ECA236G1158, ECA234G3992, ECA232G0222, ECA233G2098, ECA236G0536, ECA232G1108, ECA240G4801, ECA246G1952, ECA246G1317, ECA240G0453, ECA233G2461, ECA233G0090, ECA246G2487,
ECA232G1432, ECA248G0109, ECA238G1919, ECA246G1536, ECA232G0079, ECA236G0288, ECA236G3426, ECA232G1430, ECA233G1739, ECA234G1140, ECA247G1022, ECA248G0432, ECA236G2252, ECA232G3357, ECA233G5411, ECA240G0018, ECA236G4712, ECA232G4468, ECA234G4836, ECA232G0934, ECA246G1547, ECA246G3299, ECA233G3899, ECA234G0696, ECA240G3249,
ECA238G3671, ECA240G3459, ECA233G1027, ECA232G4219, ECA248G2444, ECA248G2453, ECA238G3531, ECA232G1455, ECA233G5182, ECA233G2292, ECA240G3388, ECA246G4155, ECA233G3722, ECA233G2259, ECA236G2686, ECA240G4254, ECA246G1217, ECA248G2332, ECA246G0555, ECA232G1583, ECA234G0251, ECA232G4164, ECA233G5457, ECA238G1989, ECA246G3476
